# Lratd2
Organism: Mus musculus (translated from human by orthology)
Identifier: D3YXJ5

Regulation collected from pathway and interaction resources:
- Binding partners, no direction known: Urod [HuRI, IntAct; PMID 25416956, 31515488, 32296183]